Archaella in Anaerotruncus colihominis VE303-02

Genome GCF_023008305.1 (Clostridia); 1 of 14 orthologous groups present.

- AbfR1, Transcriptional regulator of archaellar biosynthesis/biofilm formation AfbR (COG3355): K5I23_RS09425 (WP_005927681.1, 113 aa)
Not found in this genome: ArlA (COG1681), ArlJ (COG1955), ArlH (COG2874), ArlD (COG3351), ArlC (COG3352), ArlF (COG3353), ArlG (COG3354), ArnR (COG4742), ArlK (COG6082), ArlX (COG6090), CheF (COG2469), EarA (COG3373), TbsP (COG6084)
